Glycerophospholipid metabolism in Jeotgalibaca porci

Class: Membrane lipid metabolism. Proteins placed by automatic annotation (unreviewed entries).

Member: glycerol-3-phosphate dehydrogenase [NAD(P)(+)] (EC 1.1.1.94); glycerol-3-phosphate dehydrogenase (NAD(+)) (EC 1.1.1.8). Genes: gpsA (G7058_04820, A0A6G7WGX0)
  sn-glycerol 3-phosphate + NAD(+) = dihydroxyacetone phosphate + NADH + H(+) [RHEA:11092]
  sn-glycerol 3-phosphate + NADP(+) = dihydroxyacetone phosphate + NADPH + H(+) [RHEA:11096]
